Pathway: Nitrogen metabolism - Staphylococcus simulans
KEGG pathway ssif00910
Organism: Staphylococcus simulans (Prokaryotes > Bacteria > Bacilli > Staphylococcus)
Derived from the reference map by orthology, which does not show that the pathway is active here.
Class: Metabolism > Energy metabolism

Assimilatory nitrate reduction, nitrate => ammonia (module M00531, partly present):
(1) Nitrate <=> Nitrite. Nitrite + Acceptor + H2O <=> Nitrate + Reduced acceptor (R00798, EC 1.7.99.-). Catalysed by nitrate reductase / nitrite oxidoreductase, beta subunit: narH (AL483_00355); nitrate reductase gamma subunit: narI (AL483_00365).
(2) Nitrite => Ammonia. Ammonia + 3 NAD+ + 2 H2O <=> Nitrite + 3 NADH + 3 H+ (R00787, EC 1.7.1.4). Catalysed by nitrite reductase [NAD(P)H] small subunit: nirD (AL483_00340); nitrite reductase [NAD(P)H] large subunit: AL483_00335. Alternatively: Ammonia + 3 NADP+ + 2 H2O <=> Nitrite + 3 NADPH + 3 H+ (R00789, EC 1.7.1.4). Catalysed by nitrite reductase [NAD(P)H] small subunit: nirD; nitrite reductase [NAD(P)H] large subunit: AL483_00335.

Further reactions:
Nitric oxide => Nitrous oxide. 2 Nitric oxide + 2 Ferrocytochrome c + 2 H+ <=> Nitrous oxide + 2 Ferricytochrome c + H2O (R00294, EC 1.7.2.5). Catalysed by nitric oxide reductase subunit B: AL483_08065.
Nitrate => Nitrite. Nitrate + Hydroquinone <=> Nitrite + Quinone + H2O (R09497, EC 1.7.5.1). Catalysed by nitrate reductase / nitrite oxidoreductase, beta subunit: narH; nitrate reductase gamma subunit: narI.
Carbamoyl phosphate => Carbamate. ATP + Carbamate <=> ADP + Carbamoyl phosphate (R01395, EC 2.7.2.2). Catalysed by carbamate kinase: arcC (AL483_11260).
Ammonia => L-Glutamine. ATP + L-Glutamate + Ammonia <=> ADP + Orthophosphate + L-Glutamine (R00253, EC 6.3.1.2). Catalysed by glutamine synthetase: glnA (AL483_05150).
L-Glutamate <=> Ammonia. L-Glutamate + NAD+ + H2O <=> 2-Oxoglutarate + Ammonia + NADH + H+ (R00243, EC 1.4.1.2). Catalysed by glutamate dehydrogenase: AL483_07140.
L-Glutamate <=> Ammonia. L-Glutamate + NADP+ + H2O <=> 2-Oxoglutarate + Ammonia + NADPH + H+ (R00248, EC 1.4.1.13). Catalysed by glutamate synthase (NADPH) large chain: AL483_09415; glutamate synthase (NADPH) small chain: AL483_09410.
L-Glutamine => L-Glutamate. 2 L-Glutamate + NADP+ <=> L-Glutamine + 2-Oxoglutarate + NADPH + H+ (R00114, EC 1.4.1.13). Catalysed by glutamate synthase (NADPH) large chain: AL483_09415; glutamate synthase (NADPH) small chain: AL483_09410.
CO2 => HCO3-. HCO3- + H+ <=> CO2 + H2O (R10092, EC 4.2.1.1). Catalysed by carbonic anhydrase: AL483_02500.
2-Nitropropane => Nitrite. Ethylnitronate + Oxygen + Reduced FMN <=> Acetaldehyde + Nitrite + FMN + H2O (R00025, EC 1.13.12.16). Catalysed by nitronate monooxygenase: AL483_07345.
Formamide => Ammonia + Formate. Formamide + H2O <=> Formate + Ammonia (R00524, EC 3.5.1.49). Catalysed by formamidase: AL483_11625.
